L-alanine degradation II (to D-lactate)

Organism: Solanum melongena
Source: EggplantCyc enzyme list, placed on PMN pathways by enzyme name (computationally predicted pathway/genome database)

Identifier: ALACAT2-PWY
Pathway class: L-alanine Degradation
Evidence in the reference record: computational

Summary (from the reference record of this pathway):
Summary from MetaCyc: Some anaerobic bacteria can ferment amino acids. [Clostridium] propionicum can ferment L-alanine as shown in this pathway and the associated pathway link. The amino group of L-alanine is transferred to 2-oxoglutarate, resulting in the formation of pyruvate and L-glutamate. 2-oxoglutarate is regenerated by NAD-dependent glutamate dehydrogenase, producing ammonia. pyruvate is reduced to (R)-lactate ((R)-lactate), which is subsequently reduced to propanoate. Pyruvate can also be oxidized to acetate and CO2 [PMID 6586495, 12603323, 11784332]. For information about the full pathway, see L-alanine fermentation to propanoate and acetate.

Steps:
1. L-alanine + 2-oxoglutarate <=> pyruvate + L-glutamate (EC 2.6.1.2; ALANINE-AMINOTRANSFERASE-RXN)
   no enzyme is linked to this step in the database
2. L-glutamate + H2O + NAD+ => 2-oxoglutarate + ammonium + NADH + H+ (EC 1.4.1.2; GLUTAMATE-DEHYDROGENASE-RXN)
   enzyme: NAD-dependent glutamate dehydrogenase, encoded by SME2.5_00169.1_G00003.1, SME2.5_00188.1_G00002.1
3. pyruvate + NADH + H+ <=> (R)-lactate + NAD+ (EC 1.1.1.28; DLACTDEHYDROGNAD-RXN)
   no enzyme is linked to this step in the database
   follows step 1

Genes (2): SME2.5_00169.1_G00003.1, SME2.5_00188.1_G00002.1
